Organism: Qingshengfaniella alkalisoli LN3S51, genome GCF_007855645.1 (Alphaproteobacteria); 12 of 16 orthologous groups of one pathway present.

- GltA, Citrate synthase (COG0372; EC 2.3.3.16): FPZ52_RS06120 (WP_146364632.1, 434 aa)
  oxaloacetate + acetyl-CoA + H2O = citrate + CoA + H(+)
- AcnA, Aconitase A (COG1048; EC 4.2.1.3): FPZ52_RS04155 (WP_146363998.1, 925 aa)
  citrate = D-threo-isocitrate
- Icd, Isocitrate dehydrogenase (COG0538; EC 1.1.1.42): FPZ52_RS05990 (WP_146364609.1, 404 aa)
  D-threo-isocitrate + NADP(+) = 2-oxoglutarate + CO2 + NADPH
- LeuB, Isocitrate dehydrogenase (COG0473; EC 1.1.1.42): FPZ52_RS16385 (WP_146366679.1, 368 aa)
  D-threo-isocitrate + NADP(+) = 2-oxoglutarate + CO2 + NADPH
- SucA, 2-oxoglutarate dehydrogenase complex, dehydrogenase (E1) component (COG0567; EC 1.2.4.2): FPZ52_RS01320 (WP_146362969.1, 990 aa)
  N(6)-[(R)-lipoyl]-L-lysyl-[protein] + 2-oxoglutarate + H(+) = N(6)-[(R)-S(8)-succinyldihydrolipoyl]-L-lysyl-[protein] + CO2
- SucD, Succinyl-CoA synthetase, alpha subunit (COG0074; EC 6.2.1.5): FPZ52_RS01330 (WP_146362973.1, 293 aa)
  succinate + ATP + CoA = succinyl-CoA + ADP + phosphate
- SucC, Succinyl-CoA synthetase, beta subunit (COG0045; EC 6.2.1.5): FPZ52_RS01335 (WP_146362975.1, 397 aa)
  succinate + ATP + CoA = succinyl-CoA + ADP + phosphate
- SdhA, Succinate dehydrogenase, flavoprotein subunit (COG1053; EC 1.3.5.1): FPZ52_RS01375 (WP_146362989.1, 601 aa)
  a quinone + succinate = fumarate + a quinol
- SdhB/FrdB, Succinate dehydrogenase, Fe-S protein subunit (COG0479; EC 1.3.5.1): FPZ52_RS01380 (WP_146362991.1, 259 aa)
  a quinone + succinate = fumarate + a quinol
- FumC, Fumarase hydratase, class II (COG0114; EC 4.2.1.2): FPZ52_RS05700 (WP_146364543.1, 464 aa)
  (S)-malate = fumarate + H2O
- Mdh, Malate dehydrogenase (COG0039; EC 1.1.1.37): FPZ52_RS01345 (WP_146362979.1, 320 aa)
  (S)-malate + NAD(+) = oxaloacetate + NADH + H(+)
- AllD, Malate dehydrogenase (COG2055; EC 1.1.1.37): FPZ52_RS12385 (WP_146365917.1, 345 aa), FPZ52_RS15805 (WP_240804495.1, 327 aa), FPZ52_RS17760 (WP_146366935.1, 351 aa)
  (S)-malate + NAD(+) = oxaloacetate + NADH + H(+)
Not found in this genome: AcnB (COG1049), IcdM (COG2838), TtdA (COG1951), FumA (COG1838)

Pathway or system: TCA cycle.
